Pathway: Biosynthesis of unsaturated fatty acids - Labilithrix luteola
KEGG pathway llu01040
Organism: Labilithrix luteola (Prokaryotes > Bacteria > Myxococcota > Labilithrix)
Projected from a reference pathway through KEGG orthologs, so not all of it need apply to this organism.
Only part of this genome's gene assignments is listed here.
Class: Metabolism > Lipid metabolism

## Reactions
(6Z,9Z,12Z,15Z,18Z,21Z)-Tetracosahexaenoyl-CoA => (2E,6Z,9Z,12Z,15Z,18Z,21Z)-Tetracosaheptaenoyl-CoA. (6Z,9Z,12Z,15Z,18Z,21Z)-Tetracosahexaenoyl-CoA + Oxygen <=> (2E,6Z,9Z,12Z,15Z,18Z,21Z)-Tetracosaheptaenoyl-CoA + Hydrogen peroxide (R07934, EC 1.3.3.6). Catalysed by acyl-CoA oxidase: AKJ09_05535.
(6Z,9Z,12Z,15Z,18Z)-Tetracosapentaenoyl-CoA => (2E,6Z,9Z,12Z,15Z,18Z)-Tetracosahexaenoyl-CoA. (6Z,9Z,12Z,15Z,18Z)-Tetracosapentaenoyl-CoA + Oxygen <=> (2E,6Z,9Z,12Z,15Z,18Z)-Tetracosahexaenoyl-CoA + Hydrogen peroxide (R07950, EC 1.3.3.6). Catalysed by acyl-CoA oxidase: AKJ09_05535.
Palmitoyl-CoA => Hexadecanoic acid. Palmitoyl-CoA + H2O <=> CoA + Hexadecanoic acid (R01274, EC 3.1.2.20). Catalysed by acyl-CoA thioesterase II: AKJ09_07331.
Stearoyl-CoA => Oleoyl-CoA. Stearoyl-CoA + 2 Ferrocytochrome b5 + Oxygen + 2 H+ <=> Oleoyl-CoA + 2 Ferricytochrome b5 + 2 H2O (R02222, EC 1.14.19.1). Catalysed by stearoyl-CoA desaturase (Delta-9 desaturase): AKJ09_05979, AKJ09_10764.
Links Stearoyl-CoA and Oleoyl-CoA. Stearoyl-CoA + NADPH + H+ + Oxygen <=> Oleoyl-CoA + NADP+ + 2 H2O (R12048, EC 1.14.19.-). Catalysed by NADPH-dependent stearoyl-CoA 9-desaturase: AKJ09_05753.
Palmitoyl-CoA => Palmitoleoyl-CoA. Palmitoyl-CoA + 2 Ferrocytochrome b5 + Oxygen + 2 H+ <=> Palmitoleoyl-CoA + 2 Ferricytochrome b5 + 2 H2O (R12173, EC 1.14.19.1). Catalysed by stearoyl-CoA desaturase (Delta-9 desaturase): AKJ09_05979, AKJ09_10764.
